One subsystem of EMBL GEMs Oleiphilus messinensis ME102, a genome-scale metabolic model of Oleiphilus messinensis ME102: 6 reactions and 6 genes.
The model file names no subsystems; reactions are grouped by the subsystem or pathway that their identifiers have in BiGG, VMH, KEGG or MetaCyc, so a group may be only a fragment of its pathway.

1. Isocitrate lyase, EC 4.1.3.1
   Isocitrate -> Glyoxylate + Succinate  (cytosol)
   Genes: WP_087463843.1

2. Malate synthase, EC 2.3.3.9
   Acetyl-CoA + Glyoxylate + H2O -> CoA + H+ + L-Malate  (cytosol)
   Genes: WP_087462666.1

3. Malic enzyme (NAD), EC 1.1.1.39
   L-Malate + NAD+ -> CO2 + NADH + Pyruvate  (cytosol)
   Genes: WP_087460037.1

4. Inorganic diphosphatase, EC 3.6.1.1
   H2O + Diphosphate -> H+ + 2 Phosphate  (cytosol)
   Genes: WP_087460211.1

5. Phosphoenolpyruvate carboxylase, EC 4.1.1.31
   CO2 + H2O + Phosphoenolpyruvate -> H+ + Oxaloacetate + Phosphate  (cytosol)
   Genes: WP_087460457.1

6. Phosphoenolpyruvate carboxykinase, EC 4.1.1.49
   ATP + Oxaloacetate -> ADP + CO2 + Phosphoenolpyruvate  (cytosol)
   Genes: WP_087459641.1

Genes: WP_087463843.1, WP_087462666.1, WP_087460037.1, WP_087460211.1, WP_087460457.1, WP_087459641.1

Subsystem: Anaplerotic Reactions